Heme A biosynthesis in Allotamlana fucoidanivorans

Class: Porphyrin-containing compound metabolism. Proteins placed by automatic annotation (unreviewed entries).

Sub-pathway: heme A from heme O
Step 1 of 1: heme a synthase (EC 1.17.99.9). Genes: ctaA (FGF67_12585, A0A5C4SJF0)
  Fe(II)-heme o + 2 A + H2O = Fe(II)-heme a + 2 AH2 [RHEA:63388]
